Organism: Roseospira marina. Proteins placed by automatic annotation (unreviewed entries).

Sub-pathway: acetoacetate from (S)-3-hydroxy-3-methylglutaryl-CoA
Step 1 of 1: hydroxymethylglutaryl-CoA lyase (EC 4.1.3.4). Genes: F1188_03270 (A0A5M6IGD1)
  (3S)-3-hydroxy-3-methylglutaryl-CoA = acetoacetate + acetyl-CoA [RHEA:24404]

Pathway: (S)-3-hydroxy-3-methylglutaryl-CoA degradation (metabolic intermediate metabolism) in Roseospira marina.
